One subsystem of Gallimonas_merdigallinarum_corn_gapFilled_adapted (ParkinsonLab/Chicken_microbiome), a genome-scale metabolic model of Candidatus Gallimonas merdigallinarum: 11 reactions and 8 genes.

1. 1-(5-phospho-D-ribosyl)-ATP:diphosphate phospho-alpha-D-ribosyl-transferase, EC 2.4.2.17
   ATP + PRPP → H+ + PPi + Phosphoribosyl-ATP  (cytosol)
   Genes: k141_365_5856_5236
   KEGG R01071; MetaNetX MNXR96132

2. Phosphoribosyl-ATP pyrophosphohydrolase, EC 3.6.1.31
   H2O + Phosphoribosyl-ATP → 2 H+ + PPi + Phosphoribosyl-AMP  (cytosol)
   Genes: k141_365_1309_725
   KEGG R04035; MetaNetX MNXR103155

3. 1-(5-phospho-D-ribosyl)-AMP 1,6-hydrolase, EC 3.5.4.19
   H2O + Phosphoribosyl-AMP ⇌ phosphoribosylformiminoaicar-phosphate  (cytosol)
   Genes: k141_365_1294_707
   KEGG R04037; MetaNetX MNXR103154

4. N-(5'-Phospho-D-ribosylformimino)-5-amino-1- (5''-phospho-D-ribosyl)-4-imidazolecarboxamide ketol-isomerase, EC 5.3.1.16
   H+ + phosphoribosylformiminoaicar-phosphate ⇌ phosphoribulosylformimino-AICAR-phosphate  (cytosol)
   Genes: k141_365_2779_2084
   KEGG R04640; MetaNetX MNXR103169

5. Imidazole-glycerol-3-phosphate synthase, EC 4.3.2.10
   2 H+ + L-Glutamate + D-erythro-imidazol-glycerol-phosphate + AICAR ⇌ L-Glutamine + phosphoribulosylformimino-AICAR-phosphate  (cytosol)
   Genes: k141_365_2078_1323
   KEGG R04558; MetaNetX MNXR100811

6. L-Histidinol-phosphate phosphohydrolase, EC 3.1.3.15
   H2O + L-histidinol-phosphate → Phosphate + L-Histidinol  (cytosol)
   Genes: k141_856_4412_5257
   KEGG R03013; MetaNetX MNXR100642

7. L-Histidinol:NAD+ oxidoreductase, EC 1.1.1.23
   H2O + 2 NAD + L-Histidinol → 3 H+ + 2 NADH + L-Histidine  (cytosol)
   Genes: k141_365_5155_3971
   KEGG R01158; MetaNetX MNXR100587

8. L-Histidinol:NAD+ oxidoreductase, EC 1.1.1.23
   NAD + L-Histidinol ⇌ H+ + NADH + L-Histidinal  (cytosol)
   Genes: k141_365_5155_3971
   KEGG R03012; MetaNetX MNXR107887

9. L-Histidinal:NAD+ oxidoreductase, EC 1.1.1.23
   H2O + NAD + L-Histidinal → 2 H+ + NADH + L-Histidine  (cytosol)
   Genes: k141_365_5155_3971
   KEGG R01163; MetaNetX MNXR106847

10. 5-Amino-2-oxopentanoate:2-oxoglutarate aminotransferase, EC 2.6.1.9
   2-Oxoglutarate + L-histidinol-phosphate ⇌ L-Glutamate + imidazole acetol-phosphate  (cytosol)
   KEGG R03243; MetaNetX MNXR95852

11. D-erythro-1-(Imidazol-4-yl)glycerol 3-phosphate hydro-lyase, EC 4.2.1.19
   D-erythro-imidazol-glycerol-phosphate → H2O + imidazole acetol-phosphate  (cytosol)
   Genes: k141_365_3953_3381
   KEGG R03457; MetaNetX MNXR100813

Genes: k141_365_5856_5236, k141_365_5155_3971, k141_856_4412_5257, k141_365_3953_3381, k141_365_1309_725, k141_365_1294_707, k141_365_2078_1323, k141_365_2779_2084

Subsystem: L-histidine biosynthesis